Peptidoglycan biosynthesis in Sphingobium terrigena

Class: Cell wall biogenesis. Proteins placed by automatic annotation (unreviewed entries).

Member: D-alanine--D-alanine ligase (EC 6.3.2.4). Genes: ddl (D0Z70_05430, A0A418YWK4)
  2 D-alanine + ATP = D-alanyl-D-alanine + ADP + phosphate + H(+) [RHEA:11224]
Member: UDP-N-acetylmuramate dehydrogenase (EC 1.3.1.98). Genes: murB (D0Z70_05435, A0A418YWF6)
  UDP-N-acetyl-alpha-D-muramate + NADP(+) = UDP-N-acetyl-3-O-(1-carboxyvinyl)-alpha-D-glucosamine + NADPH + H(+) [RHEA:12248]
Member: glutamate racemase (EC 5.1.1.3). Genes: murI (D0Z70_09920, A0A418YT96)
  L-glutamate = D-glutamate [RHEA:12813]
Member: UDP-N-acetylmuramoyl-L-alanine--D-glutamate ligase (EC 6.3.2.9). Genes: murD (D0Z70_05460, A0A418YWJ8)
  UDP-N-acetyl-alpha-D-muramoyl-L-alanine + D-glutamate + ATP = UDP-N-acetyl-alpha-D-muramoyl-L-alanyl-D-glutamate + ADP + phosphate + H(+) [RHEA:16429]
Member: UDP-N-acetylglucosamine 1-carboxyvinyltransferase (EC 2.5.1.7). Genes: murA (D0Z70_06945, A0A418YUF8)
  phosphoenolpyruvate + UDP-N-acetyl-alpha-D-glucosamine = UDP-N-acetyl-3-O-(1-carboxyvinyl)-alpha-D-glucosamine + phosphate [RHEA:18681]
Member: UDP-N-acetylmuramate--L-alanine ligase (EC 6.3.2.8). Genes: murC (D0Z70_05445, A0A418YWL1)
  UDP-N-acetyl-alpha-D-muramate + L-alanine + ATP = UDP-N-acetyl-alpha-D-muramoyl-L-alanine + ADP + phosphate + H(+) [RHEA:23372]
Member: UDP-N-acetylmuramoyl-L-alanyl-D-glutamate--2,6-diaminopimelate ligase (EC 6.3.2.13). Genes: murE (D0Z70_05475, A0A418YWP3)
  UDP-N-acetyl-alpha-D-muramoyl-L-alanyl-D-glutamate + meso-2,6-diaminopimelate + ATP = UDP-N-acetyl-alpha-D-muramoyl-L-alanyl-gamma-D-glutamyl-meso-2,6-diaminopimelate + ADP + phosphate + H(+) [RHEA:23676]
Member: peptidoglycan glycosyltransferase (EC 2.4.99.28). Genes: rodA (D0Z70_10240, A0A418YTG8), mtgA (D0Z70_10385, A0A418YTH1), D0Z70_08475 (A0A418YTQ3), D0Z70_07055 (A0A418YUM2), D0Z70_00755 (A0A418YY60)
  [GlcNAc-(1->4)-Mur2Ac(oyl-L-Ala-gamma-D-Glu-L-Lys-D-Ala-D-Ala)](n)-di-trans,octa-cis-undecaprenyl diphosphate + beta-D-GlcNAc-(1->4)-Mur2Ac(oyl-L-Ala-gamma-D-Glu-L-Lys-D-Ala-D-Ala)-di-trans,octa-cis-undecaprenyl diphosphate = [GlcNAc-(1->4)-Mur2Ac(oyl-L-Ala-gamma-D-Glu-L-Lys-D-Ala-D-Ala)](n+1)-di-trans,octa-cis-undecaprenyl diphosphate + di-trans,octa-cis-undecaprenyl diphosphate + H(+) [RHEA:23708]
Member: UDP-N-acetylmuramoyl-tripeptide--D-alanyl-D-alanine ligase (EC 6.3.2.10). Genes: murF (D0Z70_05470, A0A418YWI4)
  D-alanyl-D-alanine + UDP-N-acetyl-alpha-D-muramoyl-L-alanyl-gamma-D-glutamyl-meso-2,6-diaminopimelate + ATP = UDP-N-acetyl-alpha-D-muramoyl-L-alanyl-gamma-D-glutamyl-meso-2,6-diaminopimeloyl-D-alanyl-D-alanine + ADP + phosphate + H(+) [RHEA:28374]
Member: phospho-N-acetylmuramoyl-pentapeptide-transferase (EC 2.7.8.13). Genes: mraY (D0Z70_05465, A0A418YWK2)
  UDP-N-acetyl-alpha-D-muramoyl-L-alanyl-gamma-D-glutamyl-meso-2,6-diaminopimeloyl-D-alanyl-D-alanine + di-trans,octa-cis-undecaprenyl phosphate = di-trans,octa-cis-undecaprenyl diphospho-N-acetyl-alpha-D-muramoyl-L-alanyl-D-glutamyl-meso-2,6-diaminopimeloyl-D-alanyl-D-alanine + UMP [RHEA:28386]
Member: undecaprenyldiphospho-muramoylpentapeptide beta-N-acetylglucosaminyltransferase (EC 2.4.1.227). Genes: murG (D0Z70_05450, A0A418YWI3)
  di-trans,octa-cis-undecaprenyl diphospho-N-acetyl-alpha-D-muramoyl-L-alanyl-D-glutamyl-meso-2,6-diaminopimeloyl-D-alanyl-D-alanine + UDP-N-acetyl-alpha-D-glucosamine = di-trans,octa-cis-undecaprenyl diphospho-[N-acetyl-alpha-D-glucosaminyl-(1->4)]-N-acetyl-alpha-D-muramoyl-L-alanyl-D-glutamyl-meso-2,6-diaminopimeloyl-D-alanyl-D-alanine + UDP + H(+) [RHEA:31227]
Other members. Genes: D0Z70_22570 (A0A418YLC8), D0Z70_22430 (A0A418YLH7), D0Z70_21070 (A0A418YMB3), murJ (D0Z70_14655, A0A418YQH7), D0Z70_08140 (A0A418YV16), D0Z70_04580 (A0A418YWR6), D0Z70_02660 (A0A418YWZ6), D0Z70_02680 (A0A418YWZ8)
